A KEGG organism pathway
Organism: Fervidobacterium pennivorans (Prokaryotes > Bacteria > Thermotogota > Fervidobacterium)
The steps and any description are KEGG's general ones. This genome's genes are matched to them by orthology.

[Reaction sequence 1 (genes listed for only part of it)]
(1) D-Glucose 1-phosphate => dTDP-glucose. dTTP + D-Glucose 1-phosphate <=> Diphosphate + dTDP-glucose (R02328, EC 2.7.7.24). Catalysed by glucose-1-phosphate thymidylyltransferase: Ferpe_0115, Ferpe_1103, Ferpe_1869.
(2) dTDP-glucose => dTDP-4-oxo-6-deoxy-D-glucose. dTDP-glucose <=> dTDP-4-oxo-6-deoxy-D-glucose + H2O (R06513, EC 4.2.1.46). Catalysed by dTDP-glucose 4,6-dehydratase: Ferpe_0118, Ferpe_1106.
(3) dTDP-4-oxo-6-deoxy-D-glucose => dTDP-4-dehydro-beta-L-rhamnose. Reaction R06514. No gene is listed for this step.
(4) dTDP-4-dehydro-beta-L-rhamnose => dTDP-L-rhamnose. Reaction R02777. No gene is listed for this step.

[Compounds on the reference map, across all species]
D-Glucose 1-phosphate; dTDP-4-dehydro-beta-L-rhamnose; dTDP-glucose; dTDP-6-deoxy-beta-L-talose; dTDP-L-rhamnose; dTDP-4-amino-4,6-dideoxy-D-glucose; dTDP-D-glucuronate; dTDP-3,4-dioxo-2,6-dideoxy-D-glucose; dTDP-D-fucose; dTDP-4-dimethylamino-4,6-dideoxy-5-C-methyl-D-allose; dTDP-4-oxo-5-C-methyl-L-rhamnose; dTDP-4-amino-4,6-dideoxy-5-C-methyl-D-allose; dTDP-4-oxo-6-deoxy-D-glucose; dTDP-3-oxo-6-deoxy-D-glucose; dTDP-3-oxo-4,6-dideoxy-D-glucose; dTDP-3-amino-3,4,6-trideoxy-D-glucose; dTDP-D-desosamine; dTDP-6-deoxy-D-allose; dTDP-3-methyl-4-oxo-2,6-dideoxy-L-allose; dTDP-L-mycarose; Maltol; dTDP-L-megosamine; dTDP-L-olivose; dTDP-L-oleandrose; dTDP-4-oxo-2,6-dideoxy-D-glucose; dTDP-3-amino-3,6-dideoxy-D-glucose; dTDP-4-oxo-6-deoxy-D-allose; dTDP-4-oxo-2,6-dideoxy-L-mannose; dTDP-4-oxo-2,6-dideoxy-D-allose; dTDP-D-mycaminose; dTDP-3-amino-2,3,6-trideoxy-4-keto-D-glucose; dTDP-5-dimethyl-L-lyxose; dTDP-3-oxo-2,6-dideoxy-D-glucose; dTDP-2,6-dideoxy-D-kanosamine; dTDP-D-angolosamine; dTDP-4-oxo-2,3,6-trideoxy-D-glucose; dTDP-4-amino-2,3,4,6-tetradeoxy-D-glucose; dTDP-D-forosamine; dTDP-3-methyl-4-oxo-2,6-dideoxy-D-glucose; dTDP-3-amino-3,6-dideoxy-alpha-D-galactopyranose; dTDP-3-dimethylamino-3,6-dideoxy-alpha-D-galactopyranose; dTDP-3-dehydro-6-deoxy-alpha-D-galactopyranose; dTDP-3-acetamido-3,6-dideoxy-alpha-D-galactopyranose; dTDP-alpha-D-fucofuranose; dTDP-3-O-methyl-4-oxo-2,6-dideoxy-L-mannose; dTDP-3-N,N-dimethylamino-2,3,6-trideoxy-4-keto-D-glucose; dTDP-3-N,N-dimethylamino-4-oxo-2,3,6-trideoxy-L-allose; dTDP-4-hydroxyamino-4,6-dideoxy-alpha-D-glucose; dTDP-4-deoxy-4-thio-alpha-D-digitoxose; dTDP-3-O-methyl-beta-L-rhamnose; dTDP-4-oxo-alpha-D-xylose; dTDP-4-oxo-2-deoxy-alpha-D-pentos-2-ene; dTDP-4-oxo-2-deoxy-beta-L-xylose; dTDP-4-amino-2,4-dideoxy-beta-L-xylose; dTDP-4-methylamino-2,4-dideoxy-beta-L-xylose; dTDP-4-ethylamino-3-O-methyl-2,4-dideoxy-L-threo-pentopyranose; dTDP-3-methyl-4-oxo-alpha-D-ribopyranose; dTDP-madurosamine

The pathway described above: Polyketide sugar unit biosynthesis - Fervidobacterium pennivorans
KEGG pathway fpe00523
Class: Metabolism > Metabolism of terpenoids and polyketides

[Related pathways]
- Amino sugar and nucleotide sugar metabolism; Streptomycin biosynthesis
